Organism: Arabidopsis thaliana
Source: MapMan bin assignment (MapMan store resource 532)

Genes assigned to this bin (2):
- SEC5A
- SEC5B

MapMan bin: Vesicle trafficking > exocytic trafficking > Exocyst complex > component SEC5
Identifier: 22.4.1.3
Parent bin: Vesicle trafficking > exocytic trafficking > Exocyst complex
